Fatty acid beta-oxidation in Lutibacter flavus

Class: Lipid metabolism. Proteins placed by automatic annotation (unreviewed entries).

Member: 3-hydroxyacyl-CoA dehydrogenase (EC 1.1.1.35). Genes: SAMN04488111_0021 (A0A238V6V0)
  a (3S)-3-hydroxyacyl-CoA + NAD(+) = a 3-oxoacyl-CoA + NADH + H(+) [RHEA:22432]
